5-oxoprolinase (Oplah, UniProt Q8K010)

Organism: Mus musculus
EC: 3.5.2.9
Copies in the complex: 2

Reactions catalysed
Adenosine triphosphate + Pyroglutamic acid + 2 Water => Adenosine diphosphate + Phosphoric acid + L-Glutamic acid

Function
Catalyzes the cleavage of 5-oxo-L-proline to form L-glutamate coupled to the hydrolysis of ATP to ADP and inorganic phosphate.